Gut microbiome atlas model msp_1062: Pentose and glucuronate interconversions
Organism: unclassified Oscillibacter (metagenomic species pangenome msp_1062)
7 reactions.
The model file names no subsystems; reactions are grouped by the subsystem or pathway that their identifiers have in BiGG, VMH, KEGG or MetaCyc, so a group may be only a fragment of its pathway.

- D-Altronate -> H2O + 2-keto-3-deoxygluconate in the cytosol. D-Altronate hydro-lyase (EC 4.2.1.7), no gene assigned.
- NADH + H+ + 2,5-Diketo-3-deoxy-D-gluconate -> NAD + 2-keto-3-deoxygluconate in the cytosol. 2-Dehydro-3-deoxy-D-gluconate:NAD+ 5-oxidoreductase (EC 1.1.1.125, 1.1.1.127), no gene assigned.
- NAD + D-Altronate <-> NADH + H+ + D-Tagaturonate in the cytosol. D-Altronate:NAD+ 3-oxidoreductase (EC 1.1.1.58), no gene assigned.
- D-Galacturonate <-> D-Tagaturonate in the cytosol. D-Galacturonate ketol-isomerase (EC 5.3.1.12), no gene assigned.
- NADPH + H+ + D-Lyxulose -> NADP + D-Lyxitol in the cytosol. D-arabinitol:NADP+ oxidoreductase (EC 1.1.1.287), no gene assigned.
- NADP + D-Lyxitol <-> NADPH + H+ + D-Ribulose in the cytosol. D-arabinitol:NADP+ oxidoreductase (EC 1.1.1.287), no gene assigned.
- H2O + Digalacturonate -> 2 D-Galacturonate in the cytosol. rxn05122 (EC 3.2.1.67), no gene assigned.